Cysteine Metabolism in Deinococcus murrayi DSM 11303
Subsystem of EMBL GEMs Deinococcus murrayi DSM 11303, a genome-scale metabolic model of Deinococcus murrayi DSM 11303. It holds 13 reactions and 17 genes.
The model file names no subsystems; reactions are grouped by the subsystem or pathway that their identifiers have in BiGG, VMH, KEGG or MetaCyc, so a group may be only a fragment of its pathway.

- Cys-Gly + H2O -> L-Cysteine + Glycine in the cytosol. Alanyl aminopeptidase (cys-gly) (EC 3.4.13.18), encoded by WP_027459524.1 or WP_027459926.1 or WP_027460205.1 or WP_034408031.1.
- O-Acetyl-L-serine + Reduced thioredoxin + Thiosulfate <-> Acetate + L-Cysteine + H+ + Sulfite + Oxidized thioredoxin in the cytosol. Cysteine synthase  Thiosulfate (EC 2.5.1.47, 2.5.1.49, 4.2.99.8), encoded by WP_027459568.1.
- L-Cysteine + H2O -> Hydrogen sulfide + Ammonium + Pyruvate in the cytosol. Cysteine Desulfhydrase (EC 4.4.1.8), encoded by WP_027461326.1.
- O-Acetyl-L-serine + Hydrogen sulfide -> Acetate + L-Cysteine + H+ in the cytosol. Cysteine synthase (EC 2.5.1.65), encoded by WP_027459568.1 or WP_034402991.1.
- L-Cysteine -> L-Alanine + Sulfur in the cytosol. Cysteine desulfurase, encoded by WP_027460205.1.
- O-Acetyl-L-serine + Hydrogen sulfide -> Acetate + L-Cysteine in the cytosol. Cysteine synthase (EC 2.5.1.47, 2.5.1.65), encoded by WP_027459568.1.
- ATP + GTP + H2O + Sulfate -> Adenosine 5'-phosphosulfate + GDP + Phosphate + Diphosphate in the cytosol. Sulfate adenyltransferase (EC 2.7.7.4), encoded by WP_027459994.1.
- Adenosine 5'-phosphosulfate + ATP -> ADP + H+ + 3'-Phosphoadenylyl sulfate in the cytosol. Adenylyl-sulfate kinase (EC 2.7.1.25), encoded by WP_027460660.1 or WP_027461028.1.
- 3'-Phosphoadenylyl sulfate + Reduced thioredoxin -> 2 H+ + Adenosine 3',5'-bisphosphate + Sulfite + Oxidized thioredoxin in the cytosol. Phosphoadenylyl-sulfate reductase (thioredoxin) (EC 1.8.4.8), encoded by WP_027460625.1 or WP_027460985.1 or WP_051363554.1.
- H2O + Adenosine 3',5'-bisphosphate -> AMP + Phosphate in the cytosol. 3',5'-bisphosphate nucleotidase (EC 3.1.3.7), encoded by WP_027461427.1 or WP_084542960.1.
- Acetyl-CoA + L-Serine <-> O-Acetyl-L-serine + CoA in the cytosol. Serine O-acetyltransferase (EC 2.3.1.30), encoded by WP_027459399.1.
- O-Acetyl-L-serine + Thiosulfate -> Acetate + S-Sulfo-L-cysteine in the cytosol. O-acetyl-L-serine sulfhydrylase (EC 2.5.1.47), encoded by WP_027459568.1 or WP_027460294.1.
- 2 Reduced glutathione + S-Sulfo-L-cysteine -> L-Cysteine + Oxidized glutathione + H+ + Sulfite in the cytosol. S-sulfo-L-cysteine sulfite lyase, no gene assigned.